MapMan bin: Cell cycle organisation > cytokinesis > cell-plate formation
Species: Zoysia japonica ssp. nagirizaki
Database: MapMan bin assignment (PLAZA 5.0)
Identifier: 13.4.2
Parent bin: Cell cycle organisation > cytokinesis
Child terms with annotated genes: Cell cycle organisation > cytokinesis > cell-plate formation > alpha-AURORA kinase activator (TPXL2/3) (1); Cell cycle organisation > cytokinesis > cell-plate formation > SNARE cell-plate vesicle fusion complex (7); Cell cycle organisation > cytokinesis > cell-plate formation > cell-plate-SNARE assembly protein (SEC11/KEULE) (2); Cell cycle organisation > cytokinesis > cell-plate formation > cell plate maturation factor (AIR9) (1); Cell cycle organisation > cytokinesis > cell-plate formation > phragmoplastin (DRP1) (4); Cell cycle organisation > cytokinesis > cell-plate formation > phragmoplastin-interacting factor (PHIP1) (2)

Cell cycle organisation > cytokinesis > cell-plate formation > alpha-AURORA kinase activator (TPXL2/3) (1):
- Zjn_sc00067.1.g02090.1.sm.mkhc

Cell cycle organisation > cytokinesis > cell-plate formation > SNARE cell-plate vesicle fusion complex (7):
Zjn_sc00012.1.g02270.1.am.mkhc, Zjn_sc00014.1.g03440.1.am.mk, Zjn_sc00027.1.g02330.1.sm.mkhc, Zjn_sc00030.1.g00280.1.am.mkhc, Zjn_sc00051.1.g00590.1.sm.mkhc, Zjn_sc00088.1.g00200.1.am.mkhc, Zjn_sc01021.1.g00010.1.sm.mkhc

Cell cycle organisation > cytokinesis > cell-plate formation > cell-plate-SNARE assembly protein (SEC11/KEULE) (2):
Zjn_sc00006.1.g08160.1.am.mkhc Zjn_sc00017.1.g05940.1.am.mkhc

Cell cycle organisation > cytokinesis > cell-plate formation > cell plate maturation factor (AIR9) (1):
Zjn_sc00051.1.g02320.1.sm.mkhc

Cell cycle organisation > cytokinesis > cell-plate formation > phragmoplastin (DRP1) (4):
Zjn_sc00014.1.g02000.1.sm.mkhc, Zjn_sc00012.1.g02150.1.sm.mkhc, Zjn_sc00027.1.g02200.1.sm.mkhc, Zjn_sc00053.1.g03020.1.sm.mkhc

Cell cycle organisation > cytokinesis > cell-plate formation > phragmoplastin-interacting factor (PHIP1) (2):
Zjn_sc00002.1.g16360.1.sm.mkhc, Zjn_sc00209.1.g00280.1.sm.mkhc
